# Starch and sucrose metabolism - Natrinema sp. J7-2
KEGG pathway nat00500
Organism: Natrinema sp. J7-2 (Prokaryotes > Archaea > Methanobacteriota > Natrinema)
Derived from the reference map by orthology, which does not show that the pathway is active here.
Class: Metabolism > Carbohydrate metabolism

Reactions
  UDP-glucose => Amylose. UDP-glucose + Amylose <=> UDP + Amylose (R00292, EC 2.4.1.11). Catalysed by glycogen synthase: NJ7G_3849.
  D-Glucose 1-phosphate <=> D-Glucose 6-phosphate (R08639, EC 5.4.2.2). Catalysed by phosphomannomutase / phosphoglucomutase: NJ7G_0552.
  D-Glucose => D-Glucose 6-phosphate. ATP + D-Glucose <=> ADP + D-Glucose 6-phosphate (R00299, EC 2.7.1.2). Catalysed by glucokinase: NJ7G_2413.
  D-Glucose 6-phosphate <=> D-Fructose 6-phosphate (R00771, EC 5.3.1.9). Catalysed by glucose-6-phosphate isomerase: NJ7G_2732.
  UDP-glucose + D-Glucose 6-phosphate => alpha,alpha'-Trehalose 6-phosphate. UDP-glucose + alpha-D-Glucose 6-phosphate <=> UDP + alpha,alpha'-Trehalose 6-phosphate (R02737, EC 2.4.1.15). Catalysed by trehalose 6-phosphate synthase: NJ7G_1434.
  alpha,alpha'-Trehalose 6-phosphate => alpha,alpha-Trehalose. alpha,alpha'-Trehalose 6-phosphate + H2O <=> alpha,alpha-Trehalose + Orthophosphate (R02778, EC 3.1.3.12). Catalysed by trehalose 6-phosphate phosphatase: NJ7G_1435.
  D-Fructose => D-Fructose 6-phosphate. ATP + D-Fructose <=> ADP + D-Fructose 6-phosphate (R00760, EC 2.7.1.4). Catalysed by fructokinase: NJ7G_3345.

Compounds on the reference map, across all species
UDP-glucose; D-Glucose; D-Fructose 6-phosphate; Sucrose; D-Glucose 6-phosphate; D-Fructose; D-Glucose 1-phosphate; Cellobiose; Maltose; Isomaltose; Starch; Dextran; GDP-glucose; ADP-glucose; CDP-glucose; beta-D-Glucose 1-phosphate; alpha,alpha'-Trehalose 6-phosphate; Amylose; Dextrin; Cellulose; beta-D-Glucoside; 1,3-beta-D-Glucan; Cyclomaltodextrin; alpha,alpha-Trehalose; alpha-D-Glucose 1,6-bisphosphate; Levanbiose; Cellodextrin; Maltodextrin; Sucrose 6'-phosphate; Maltose 6'-phosphate; (2,1-beta-D-Fructosyl)n; 6-Phospho-beta-D-glucosyl-(1,4)-D-glucose; 3-Ketosucrose; Levan; 1-alpha-D-[(1->4)-alpha-D-Glucosyl](n-1)-alpha-D-glucopyranoside; Sucrose 6-phosphate; alpha-Maltose 1-phosphate

Related pathways
  Glycolysis / Gluconeogenesis; Amino sugar and nucleotide sugar metabolism
